A KEGG organism pathway
Organism: Rhipicephalus sanguineus (brown dog tick) (Eukaryotes > Animals > other Arthropods > Chelicerates)
Projected from a reference pathway through KEGG orthologs, so not all of it need apply to this organism.

Reaction sequence 1
(1) L-Tryptophan => L-Formylkynurenine. L-Tryptophan + Oxygen <=> L-Formylkynurenine (R00678, EC 1.13.11.11). Catalysed by tryptophan 2,3-dioxygenase: vermilion (119382654).
(2) L-Formylkynurenine => L-Kynurenine. L-Formylkynurenine + H2O <=> Formate + L-Kynurenine (R01959, EC 3.5.1.9). Catalysed by arylformamidase: 119382883.
(3) L-Kynurenine => 3-Hydroxy-L-kynurenine. L-Kynurenine + Oxygen + NADPH + H+ <=> 3-Hydroxy-L-kynurenine + NADP+ + H2O (R01960, EC 1.14.13.9). Catalysed by kynurenine 3-monooxygenase: cn (119401374).
(4) 3-Hydroxy-L-kynurenine => 3-Hydroxyanthranilate. 3-Hydroxy-L-kynurenine + H2O <=> 3-Hydroxyanthranilate + L-Alanine (R02668, EC 3.7.1.3). Catalysed by kynureninase: 119376822, 119396761, 119396948.
(5) 3-Hydroxyanthranilate => 2-Amino-3-carboxymuconate semialdehyde. 3-Hydroxyanthranilate + Oxygen <=> 2-Amino-3-carboxymuconate semialdehyde (R02665, EC 1.13.11.6). Catalysed by 3-hydroxyanthranilate 3,4-dioxygenase: 119390198.
(6) 2-Amino-3-carboxymuconate semialdehyde => 2-Aminomuconate semialdehyde. 2-Amino-3-carboxymuconate semialdehyde <=> 2-Aminomuconate semialdehyde + CO2 (R04323, EC 4.1.1.45). Catalysed by aminocarboxymuconate-semialdehyde decarboxylase: 119386686.
(7) 2-Aminomuconate semialdehyde => 2-Aminomuconate. 2-Aminomuconate semialdehyde + NAD+ + H2O <=> 2-Aminomuconate + H+ + NADH (R03889, EC 1.2.1.32). Catalysed by aminomuconate-semialdehyde dehydrogenase: 119383463.

Reaction sequence 2 (genes listed for only part of it)
(1) L-Tryptophan => 5-Hydroxy-L-tryptophan. Tetrahydrobiopterin + L-Tryptophan + Oxygen <=> 5-Hydroxy-L-tryptophan + Dihydrobiopterin + H2O (R01814, EC 1.14.16.4). Catalysed by tryptophan 5-monooxygenase: 119403156.
(2) 5-Hydroxy-L-tryptophan => Serotonin. 5-Hydroxy-L-tryptophan <=> Serotonin + CO2 (R02701, EC 4.1.1.28). Catalysed by aromatic-L-amino-acid/L-tryptophan decarboxylase: 119397165.
(3) Serotonin => N-Acetylserotonin. Reaction R02911. No gene is listed for this step.
(4) N-Acetylserotonin => Melatonin. Reaction R03130. No gene is listed for this step.

Further reactions
L-Tryptophan => Tryptamine. L-Tryptophan <=> Tryptamine + CO2 (R00685, EC 4.1.1.105, 4.1.1.28). Catalysed by aromatic-L-amino-acid/L-tryptophan decarboxylase: 119397165.
3-Hydroxyanthranilate => Cinnavalininate. 2 3-Hydroxyanthranilate + 4 Oxygen <=> Cinnavalininate + 2 Superoxide + 2 Hydrogen peroxide + 2 H+ (R02670, EC 1.11.1.6). Catalysed by catalase: 119401762.
Indole-3-acetaldehyde => Indole-3-acetate. Indole-3-acetaldehyde + NAD+ + H2O <=> Indole-3-acetate + NADH + H+ (R02678, EC 1.2.1.3). Catalysed by aldehyde dehydrogenase (NAD+): 119376462, 119388345, 119403482, 119405098; aldehyde dehydrogenase family 9 member A1: 119387793, 119397029; aldehyde dehydrogenase family 7 member A1: Aldh7A1 (119389294).
L-Formylkynurenine => Formylanthranilate. L-Formylkynurenine + H2O <=> Formylanthranilate + L-Alanine (R03936, EC 3.7.1.3). Catalysed by kynureninase: 119376822, 119396761, 119396948.
Formylanthranilate => Anthranilate. Formylanthranilate + H2O <=> Formate + Anthranilate (R00988, EC 3.5.1.9). Catalysed by arylformamidase: 119382883.
L-Kynurenine => Anthranilate. L-Kynurenine + H2O <=> Anthranilate + L-Alanine (R00987, EC 3.7.1.3). Catalysed by kynureninase: 119376822, 119396761, 119396948.
L-Kynurenine => 4-(2-Aminophenyl)-2,4-dioxobutanoate. L-Kynurenine + 2-Oxoglutarate <=> 4-(2-Aminophenyl)-2,4-dioxobutanoate + L-Glutamate (R01956, EC 2.6.1.7). Catalysed by kynurenine---oxoglutarate transaminase / cysteine-S-conjugate beta-lyase / glutamine---phenylpyruvate transaminase: 119388916, Kyat (119399068), 119400504.
3-Hydroxy-L-kynurenine => 4-(2-Amino-3-hydroxyphenyl)-2,4-dioxobutanoate. 3-Hydroxy-L-kynurenine + 2-Oxoglutarate <=> 4-(2-Amino-3-hydroxyphenyl)-2,4-dioxobutanoate + L-Glutamate (R04171, EC 2.6.1.7). Catalysed by kynurenine---oxoglutarate transaminase / cysteine-S-conjugate beta-lyase / glutamine---phenylpyruvate transaminase: 119388916, Kyat, 119400504.
3-Hydroxykynurenamine => 4,8-Dihydroxyquinoline. 3-Hydroxykynurenamine + Oxygen <=> 4,8-Dihydroxyquinoline + Ammonia + Hydrogen peroxide (R04907, EC 1.4.3.4). Catalysed by monoamine oxidase: 119387838, 119387870, 119393165.
2-Oxoadipate => Glutaryl-CoA. 2-Oxoadipate + CoA + NAD+ <=> Glutaryl-CoA + CO2 + NADH + H+ (R01933, EC 1.2.1.-). Catalysed by dihydrolipoyl dehydrogenase: 119396532; 2-oxoglutarate dehydrogenase E2 component (dihydrolipoamide succinyltransferase): 119374171; 2-oxoadipate dehydrogenase E1 component: 119375605.
Glutaryl-CoA => Crotonoyl-CoA. Glutaryl-CoA + Electron-transferring flavoprotein <=> Crotonoyl-CoA + Reduced electron-transferring flavoprotein + CO2 (R02488, EC 1.3.8.6). Catalysed by glutaryl-CoA dehydrogenase: 119391000.
Crotonoyl-CoA => (S)-3-Hydroxybutanoyl-CoA. (S)-3-Hydroxybutanoyl-CoA <=> Crotonoyl-CoA + H2O (R03026, EC 4.2.1.17). Catalysed by enoyl-CoA hydratase: 119400416; enoyl-CoA hydratase / long-chain 3-hydroxyacyl-CoA dehydrogenase: Mtpalpha (119372045).
(S)-3-Hydroxybutanoyl-CoA => Acetoacetyl-CoA. (S)-3-Hydroxybutanoyl-CoA + NAD+ <=> Acetoacetyl-CoA + NADH + H+ (R01975, EC 1.1.1.35). Catalysed by 3-hydroxyacyl-CoA dehydrogenase: 119377897, 119400118.
Acetoacetyl-CoA => Acetyl-CoA. 2 Acetyl-CoA <=> CoA + Acetoacetyl-CoA (R00238, EC 2.3.1.9). Catalysed by acetyl-CoA C-acetyltransferase: 119396117, 119396118, 119405312.
5-Hydroxy-N-formylkynurenine => 5-Hydroxykynurenine. 5-Hydroxy-N-formylkynurenine + H2O <=> 5-Hydroxykynurenine + Formate (R04911, EC 3.5.1.9). Catalysed by arylformamidase: 119382883.
5-Hydroxykynurenine => 5-Hydroxykynurenamine. 5-Hydroxykynurenamine + CO2 <=> 5-Hydroxykynurenine (R04909, EC 4.1.1.28). Catalysed by aromatic-L-amino-acid/L-tryptophan decarboxylase: 119397165.
5-Hydroxykynurenamine => 4,6-Dihydroxyquinoline. 5-Hydroxykynurenamine + H2O + Oxygen <=> 4,6-Dihydroxyquinoline + Ammonia + Hydrogen peroxide + H2O (R04908, EC 1.4.3.4). Catalysed by monoamine oxidase: 119387838, 119387870, 119393165.
Serotonin => 5-Hydroxyindoleacetaldehyde. Serotonin + H2O + Oxygen <=> 5-Hydroxyindoleacetaldehyde + Ammonia + Hydrogen peroxide (R02908, EC 1.4.3.4). Catalysed by monoamine oxidase: 119387838, 119387870, 119393165.
5-Hydroxyindoleacetaldehyde => 5-Hydroxyindoleacetate. 5-Hydroxyindoleacetaldehyde + NAD+ + H2O <=> 5-Hydroxyindoleacetate + H+ + NADH (R04903, EC 1.2.1.3). Catalysed by aldehyde dehydrogenase (NAD+): 119376462, 119388345, 119403482, 119405098; aldehyde dehydrogenase family 9 member A1: 119387793, 119397029; aldehyde dehydrogenase family 7 member A1: Aldh7A1.
Tryptamine => Indole-3-acetaldehyde. Tryptamine + H2O + Oxygen <=> Indole-3-acetaldehyde + Ammonia + Hydrogen peroxide (R02173, EC 1.4.3.4). Catalysed by monoamine oxidase: 119387838, 119387870, 119393165.

The pathway described above: Tryptophan metabolism - Rhipicephalus sanguineus (brown dog tick)
KEGG pathway rsan00380
Class: Metabolism > Amino acid metabolism

Modules complete in this genome
Tryptophan metabolism, tryptophan => kynurenine => 2-aminomuconate (M00038)
NAD biosynthesis, tryptophan => quinolinate => NAD (M00912)
